Galactose metabolism in Mobiluncus holmesii ATCC 35242
Subsystem of AGORA2 Mobiluncus holmesii ATCC 35242, a genome-scale metabolic model of Mobiluncus holmesii ATCC 35242, version 2.01. It holds 6 reactions and 7 genes.
Reactions are grouped by the subsystem they have in other AGORA2 strains.

- D-Glucose 1-phosphate + H+ + UTP <=> Diphosphate + UDPglucose in the cytoplasm. UTP-Glucose-1-Phosphate Uridylyltransferase (EC 2.7.7.9), encoded by HMPREF0576_RS08865. MetaNetX MNXR69105.
- UDPglucose <=> UDP-D-galactose(2-) in the cytoplasm. UDPglucose 4-Epimerase (EC 5.1.3.2), encoded by HMPREF0576_RS08005. KEGG R00291; MetaNetX MNXR105057.
- D-galactopyranose 1-phosphate + H+ + UTP <=> Diphosphate + UDP-D-galactose(2-) in the cytoplasm. Galactose-1-Phosphate Uridylyltransferase (EC 2.7.7.10, 2.7.7.64), encoded by HMPREF0576_RS06820. Rhea 14212; KEGG R00502; MetaNetX MNXR100014.
- H2O + Lactose => D-Galactose + D-glucose in the cytoplasm. b-galactosidase (EC 3.2.1.23), encoded by HMPREF0576_RS01095 or HMPREF0576_RS06420. MetaNetX MNXR93705.
- ATP + D-Galactose => ADP + D-galactopyranose 1-phosphate + H+ in the cytoplasm. Galactokinase (EC 2.7.1.6), encoded by HMPREF0576_RS06815. MetaNetX MNXR32659.
- D-Tagatose 1,6-biphosphate <=> Dihydroxyacetone phosphate + Glyceraldehyde 3-phosphate in the cytoplasm. Tagatose-bisphosphate aldolase (EC 4.1.2.40), encoded by HMPREF0576_RS06520. MetaNetX MNXR51075.

Genes: HMPREF0576_RS06815, HMPREF0576_RS06820, HMPREF0576_RS08865, HMPREF0576_RS01095, HMPREF0576_RS06420, HMPREF0576_RS06520, HMPREF0576_RS08005